Organism: Oropetium thomaeum
Source: MapMan bin assignment (PLAZA 5.0)

Genes assigned to this bin (1):
- Ot_Chr10_g26144

MapMan bin: Coenzyme metabolism > tetrahydrofolate metabolism > dihydrofolate synthetase
Identifier: 7.5.4
Parent bin: Coenzyme metabolism > tetrahydrofolate metabolism
